A KEGG organism pathway
Organism: Hoeflea alexandrii (Prokaryotes > Bacteria > Alphaproteobacteria > Hoeflea)
Genes are placed on KEGG's reference pathway by orthology. The organism may not use every step.
Only part of this genome's gene assignments is listed here.

Reactions
  Malonyl-[acp] methyl ester => 3-Ketoglutaryl-[acp] methyl ester. Malonyl-[acp] methyl ester + Malonyl-[acyl-carrier protein] <=> 3-Ketoglutaryl-[acp] methyl ester + CO2 + Acyl-carrier protein (R10115, EC 2.3.1.179, 2.3.1.41). Catalysed by 3-oxoacyl-[acyl-carrier-protein] synthase I: fabB (ABWH89_01720); 3-oxoacyl-[acyl-carrier-protein] synthase II: fabF (ABWH89_17895).
  Enoylglutaryl-[acp] methyl ester => Glutaryl-[acp] methyl ester. Enoylglutaryl-[acp] methyl ester + NADPH + H+ <=> Glutaryl-[acp] methyl ester + NADP+ (R10118, EC 1.3.1.10). Catalysed by enoyl-[acyl-carrier protein] reductase I: fabI (ABWH89_01725), fabI (ABWH89_19690).
  Glutaryl-[acp] methyl ester => 3-Ketopimeloyl-[acp] methyl ester. Glutaryl-[acp] methyl ester + Malonyl-[acyl-carrier protein] <=> 3-Ketopimeloyl-[acp] methyl ester + CO2 + Acyl-carrier protein (R10119, EC 2.3.1.179, 2.3.1.41). Catalysed by 3-oxoacyl-[acyl-carrier-protein] synthase I: fabB; 3-oxoacyl-[acyl-carrier-protein] synthase II: fabF.
  Enoylpimeloyl-[acp] methyl ester => Pimeloyl-[acyl-carrier protein] methyl ester. Enoylpimeloyl-[acp] methyl ester + NADPH + H+ <=> Pimeloyl-[acyl-carrier protein] methyl ester + NADP+ (R10122, EC 1.3.1.10). Catalysed by enoyl-[acyl-carrier protein] reductase I: fabI.

Name of this pathway: Biotin metabolism - Hoeflea alexandrii
KEGG pathway hoax00780
Class: Metabolism > Metabolism of cofactors and vitamins
